trans, trans-farnesyl diphosphate biosynthesis

Organism: Saccharum spontaneum
Source: WildsugarcaneCyc enzyme list, placed on PMN pathways by enzyme name (computationally predicted pathway/genome database)

Steps:
1. prenyl diphosphate <=> 3-methylbut-3-en-1-yl diphosphate (EC 5.3.3.2; IPPISOM-RXN)
   enzyme: isopentenyl-diphosphate Delta-isomerase, encoded by SSPON.02G0006000-1A, SSPON.07G0007940-1A, SSPON.07G0007940-2B, SSPON.07G0007940-3C, SSPON.07G0007940-4D, SSPON.02G0006000-2C, SSPON.02G0006000-3D, SSPON.04G0001760-2C
2. prenyl diphosphate + 3-methylbut-3-en-1-yl diphosphate => geranyl diphosphate + diphosphate (EC 2.5.1.1; GPPSYN-RXN)
   enzyme: geranyl diphosphate synthase, encoded by SSPON.02G0034600-1B, SSPON.02G0034600-2C, SSPON.04G0012160-1A, SSPON.02G0034600-3D
3. geranyl diphosphate + 3-methylbut-3-en-1-yl diphosphate => (2E,6E)-farnesyl diphosphate + diphosphate (EC 2.5.1.10; FPPSYN-RXN)
   enzyme: farnesyl diphosphate synthase, encoded by SSPON.03G0008130-1A, SSPON.03G0008130-1P, SSPON.05G0001980-1A, SSPON.03G0008130-2B, SSPON.03G0008130-2P, SSPON.02G0025220-1A, SSPON.05G0001980-1P, SSPON.02G0025220-2C, SSPON.02G0034600-1B, SSPON.03G0041150-2P, SSPON.03G0041150-1C, SSPON.03G0041150-1P, SSPON.02G0034600-2C, SSPON.03G0008130-3D, SSPON.02G0034600-3D
   follows step 1

Genes (24): SSPON.02G0006000-1A, SSPON.07G0007940-1A, SSPON.07G0007940-2B, SSPON.07G0007940-3C, SSPON.07G0007940-4D, SSPON.02G0006000-2C, SSPON.02G0006000-3D, SSPON.04G0001760-2C, SSPON.02G0034600-1B, SSPON.02G0034600-2C, SSPON.04G0012160-1A, SSPON.02G0034600-3D, SSPON.03G0008130-1A, SSPON.03G0008130-1P, SSPON.05G0001980-1A, SSPON.03G0008130-2B, SSPON.03G0008130-2P, SSPON.02G0025220-1A, SSPON.05G0001980-1P, SSPON.02G0025220-2C, SSPON.03G0041150-2P, SSPON.03G0041150-1C, SSPON.03G0041150-1P, SSPON.03G0008130-3D

Identifier: PWY-5123
Synonyms: FPP biosynthesis
Pathway class: All-Trans-Farnesyl-PP-Biosynthesis
Part of: superpathway of geranylgeranyldiphosphate biosynthesis I (via mevalonate); superpathway of geranylgeranyl diphosphate biosynthesis II (via MEP)
Linked pathways: prenyl diphosphate -> methylerythritol phosphate pathway I
Evidence in the reference record: experimental

Summary (from the reference record of this pathway):
General Information: Farnesyl pyrophosphate (FPP) is a crucial compound involved in the biosynthesis of a variety of terpenoids including sesquiterpenoids and sterols. Moreover, FPP is also used in posttranslational modifications of proteins (farnesylation) which is believed to act as a membrane attachment device. The biosynthesis of FPP is largely thought to occur in the cytosol where sesquiterpenoids and sterols are produced. This cytosolic FPP is synthesized from the condensation of DMAPP (dimethylallyl pyrophosphate) and two molecules of IPP (isopentenyl pyrophosphate) originating from the mevalonate pathway I [PMID 16179482, 11289612]. However, FPP is also found in other plant organelles (plastids and mitochondria [PMID 14630967, 16179482]) where IPP and DMAPP may also originate from the methylerythritol phosphate pathway I instead of the mevalonate pathway. The synthesis of FPP is the result of two head-to-tail condensation reactions: first GPP (geranyl pyrophosphate) is formed from the condensation of DMAPP and IPP; another IPP molecule is then added to form FPP.
